One subsystem of EMBL GEMs Ruegeria marina CGMCC 1 9108, a genome-scale metabolic model of Ruegeria marina CGMCC 1 9108: 132 reactions and 118 genes.
The model file names no subsystems; reactions are grouped by the subsystem or pathway that their identifiers have in BiGG, VMH, KEGG or MetaCyc, so a group may be only a fragment of its pathway.

1. 4-amino-4-deoxychorismate synthase, EC 2.6.1.85
   Chorismate + L-Glutamine -> 4-amino-4-deoxychorismate + L-Glutamate  (cytosol)
   Genes: WP_093029820.1

2. 4-aminobenzoate synthase, EC 4.1.3.38
   4-amino-4-deoxychorismate -> 4-Aminobenzoate + H+ + Pyruvate  (cytosol)
   Genes: WP_093029269.1 or WP_093029820.1

3. Dihydropteroate synthase, EC 2.5.1.15
   4-Aminobenzoate + 6-hydroxymethyl-dihydropterin pyrophosphate -> Dihydropteroate + Diphosphate  (cytosol)
   Genes: WP_093033813.1

4. Dihydrofolate synthase, EC 6.3.2.17
   ATP + Dihydropteroate + L-Glutamate -> ADP + 7,8-Dihydrofolate + H+ + Phosphate  (cytosol)
   Genes: WP_093034408.1

5. Dihydrofolate reductase, EC 1.5.1.3
   7,8-Dihydrofolate + H+ + Nicotinamide adenine dinucleotide phosphate - reduced <-> Nicotinamide adenine dinucleotide phosphate + 5,6,7,8-Tetrahydrofolate  (cytosol)

6. 1-deoxy-D-xylulose 5-phosphate synthase, EC 2.2.1.7
   Glyceraldehyde 3-phosphate + H+ + Pyruvate -> CO2 + 1-deoxy-D-xylulose 5-phosphate  (cytosol)
   Genes: WP_093035851.1

7. 1-deoxy-D-xylulose reductoisomerase, EC 1.1.1.267
   1-deoxy-D-xylulose 5-phosphate + H+ + Nicotinamide adenine dinucleotide phosphate - reduced -> 2-C-methyl-D-erythritol 4-phosphate + Nicotinamide adenine dinucleotide phosphate  (cytosol)
   Genes: WP_093027023.1

8. 2-C-methyl-D-erythritol 4-phosphate cytidylyltransferase, EC 2.7.7.60
   2-C-methyl-D-erythritol 4-phosphate + CTP + H+ -> 4-(cytidine 5'-diphospho)-2-C-methyl-D-erythritol + Diphosphate  (cytosol)
   Genes: WP_093026929.1

9. 4-(cytidine 5'-diphospho)-2-C-methyl-D-erythritol kinase, EC 2.7.1.148
   4-(cytidine 5'-diphospho)-2-C-methyl-D-erythritol + ATP -> 2-phospho-4-(cytidine 5'-diphospho)-2-C-methyl-D-erythritol + ADP + H+  (cytosol)
   Genes: WP_093028485.1

10. 2-C-methyl-D-erythritol 2,4-cyclodiphosphate synthase, EC 4.6.1.12
   2-phospho-4-(cytidine 5'-diphospho)-2-C-methyl-D-erythritol -> 2-C-methyl-D-erythritol 2,4-cyclodiphosphate + CMP  (cytosol)
   Genes: WP_093026929.1

11. 2C-methyl-D-erythritol 2,4 cyclodiphosphate dehydratase
   2-C-methyl-D-erythritol 2,4-cyclodiphosphate + Nicotinamide adenine dinucleotide - reduced -> 1-hydroxy-2-methyl-2-(E)-butenyl 4-diphosphate + H2O + Nicotinamide adenine dinucleotide  (cytosol)
   Genes: WP_093029207.1

12. 1-hydroxy-2-methyl-2-(E)-butenyl 4-diphosphate reductase (dmpp), EC 1.17.1.2
   H+ + 1-hydroxy-2-methyl-2-(E)-butenyl 4-diphosphate + Nicotinamide adenine dinucleotide - reduced -> Dimethylallyl diphosphate + H2O + Nicotinamide adenine dinucleotide  (cytosol)
   Genes: WP_093035576.1 or WP_093036242.1

13. Dimethylallyltranstransferase, EC 2.5.1.1
   Dimethylallyl diphosphate + Isopentenyl diphosphate -> Geranyl diphosphate + Diphosphate  (cytosol)
   Genes: WP_093029055.1 or WP_093035848.1

14. Geranyltranstransferase, EC 2.5.1.10
   Geranyl diphosphate + Isopentenyl diphosphate -> Farnesyl diphosphate + Diphosphate  (cytosol)
   Genes: WP_093029055.1 or WP_093035848.1

15. Heme O synthase, EC 2.5.1.-
   Farnesyl diphosphate + H2O + Protoheme -> Heme O + Diphosphate  (cytosol)
   Genes: WP_093030979.1

16. Octaprenyl pyrophosphate synthase, EC 2.5.1.90
   Farnesyl diphosphate + 5 Isopentenyl diphosphate -> All-trans-Octaprenyl diphosphate + 5 Diphosphate  (cytosol)
   Genes: WP_093029055.1

17. 1,4-dihydroxy-2-naphthoate octaprenyltransferase
   1,4-Dihydroxy-2-naphthoate + All-trans-Octaprenyl diphosphate -> 2-Demethylmenaquinone 8 + CO2 + H+ + Diphosphate  (cytosol)

18. S-adenosylmethione:2-demethylmenaquinone methyltransferase
   2-Demethylmenaquinone 8 + S-Adenosyl-L-methionine -> S-Adenosyl-L-homocysteine + H+ + Menaquinone 8  (cytosol)
   Genes: WP_093034896.1 or WP_093035642.1

19. Hydroxybenzoate octaprenyltransferase, EC 2.5.1.39
   4-Hydroxybenzoate + All-trans-Octaprenyl diphosphate -> 3-Octaprenyl-4-hydroxybenzoate + Diphosphate  (cytosol)
   Genes: WP_093035455.1

20. Octaprenyl-hydroxybenzoate decarboxylase, EC 4.1.1.98
   3-Octaprenyl-4-hydroxybenzoate + H+ -> 2-Octaprenylphenol + CO2  (cytosol)

21. 2-Octaprenylphenol hydroxylase
   2-Octaprenylphenol + 0.5 O2 -> 2-Octaprenyl-6-hydroxyphenol  (cytosol)
   Genes: WP_093034893.1

22. Undecaprenyl diphosphate synthase, EC 2.5.1, 2.5.1.31, 2.5.1.
   Farnesyl diphosphate + 8 Isopentenyl diphosphate -> 8 Diphosphate + Undecaprenyl diphosphate  (cytosol)
   Genes: WP_093027027.1

23. Isopentenyl-diphosphate D-isomerase, EC 5.3.3.2
   Isopentenyl diphosphate <-> Dimethylallyl diphosphate  (cytosol)
   Genes: WP_093034861.1

24. 1-hydroxy-2-methyl-2-(E)-butenyl 4-diphosphate reductase (ipdp), EC 1.17.1.2
   H+ + 1-hydroxy-2-methyl-2-(E)-butenyl 4-diphosphate + Nicotinamide adenine dinucleotide - reduced -> H2O + Isopentenyl diphosphate + Nicotinamide adenine dinucleotide  (cytosol)
   Genes: WP_093035576.1 or WP_093036242.1

25. Pyridoxine 5'-phosphate synthase
   1-deoxy-D-xylulose 5-phosphate + Nicotinamide adenine dinucleotide + O-Phospho-4-hydroxy-L-threonine -> CO2 + H+ + 2 H2O + Nicotinamide adenine dinucleotide - reduced + Pyridoxine 5'-phosphate + Phosphate  (cytosol)
   Genes: WP_093027111.1 or (WP_093027111.1 and WP_093035594.1)

26. Pyridoxine 5'-phosphate oxidase, EC 1.4.3.5
   O2 + Pyridoxine 5'-phosphate -> Hydrogen peroxide + Pyridoxal 5'-phosphate  (cytosol)
   Genes: WP_093027315.1

27. D-alanine transaminase
   D-Alanine + Pyridoxal 5'-phosphate -> Pyridoxamine 5'-phosphate + Pyruvate  (cytosol)
   Genes: WP_093027694.1

28. Hypothetical enyme, EC 3.1.3.74
   H2O + Pyridoxamine 5'-phosphate -> Phosphate + Pyridoxamine  (cytosol)

29. Pyridoxamine 5'-phosphate oxidase, EC 1.4.3.5
   H2O + O2 + Pyridoxamine 5'-phosphate -> Hydrogen peroxide + Ammonium + Pyridoxal 5'-phosphate  (cytosol)
   Genes: WP_093027315.1

30. Alanine transaminase
   L-Alanine + Pyridoxal 5'-phosphate -> Pyridoxamine 5'-phosphate + Pyruvate  (cytosol)
   Genes: WP_093027694.1

31. Thiazole phosphate synthesis
   ATP + L-Cysteine + 1-deoxy-D-xylulose 5-phosphate + L-Tyrosine -> 4-Methyl-5-(2-phosphoethyl)-thiazole + L-Alanine + AMP + CO2 + H+ + H2O + Diphosphate + 4-Hydroxy-benzyl alcohol  (cytosol)
   Genes: WP_093032539.1 or WP_093034749.1

32. Thiamine-phosphate diphosphorylase, EC 2.5.1.3
   2-Methyl-4-amino-5-hydroxymethylpyrimidine diphosphate + 4-Methyl-5-(2-phosphoethyl)-thiazole + H+ -> Diphosphate + Thiamin monophosphate  (cytosol)
   Genes: WP_093026848.1 or WP_093032542.1

33. Thiamine-phosphate kinase, EC 2.7.4.16
   ATP + Thiamin monophosphate -> ADP + Thiamine diphosphate  (cytosol)

34. Thiamin pyrophosphatase, EC 3.6.1.15
   H2O + Thiamine diphosphate -> H+ + Phosphate + Thiamin monophosphate  (cytosol)
   Genes: WP_093035491.1

35. Gamma-glutamylcysteine synthetase, EC 6.3.2.2
   ATP + L-Cysteine + L-Glutamate -> ADP + Gamma-L-Glutamyl-L-cysteine + H+ + Phosphate  (cytosol)

36. Glutathione synthetase, EC 6.3.2.3
   ATP + Gamma-L-Glutamyl-L-cysteine + Glycine -> ADP + Reduced glutathione + H+ + Phosphate  (cytosol)
   Genes: WP_093028003.1

37. Formaldehyde glutathione ligase (spontaneous), EC 4.4.1.22
   Formaldehyde + Reduced glutathione <-> Hydroxymethylglutathione  (cytosol)
   Genes: none (spontaneous)

38. Formaldehyde dehydrogenase, EC 1.1.1, 1.1.1.284
   Hydroxymethylglutathione + Nicotinamide adenine dinucleotide <-> S-Formylglutathione + H+ + Nicotinamide adenine dinucleotide - reduced  (cytosol)
   Genes: WP_093028777.1

39. S-Formylglutathione hydralase, EC 3.1.2.12
   S-Formylglutathione + H2O -> Formate + Reduced glutathione + H+  (cytosol)
   Genes: WP_093034609.1

40. Glutathione oxidoreductase, EC 1.8.1.7
   Oxidized glutathione + H+ + Nicotinamide adenine dinucleotide phosphate - reduced <-> 2 Reduced glutathione + Nicotinamide adenine dinucleotide phosphate  (cytosol)
   Genes: WP_093027417.1

41. Glutamyl-tRNA synthetase, EC 6.1.1.24
   ATP + L-Glutamate + TRNA (Glu) -> AMP + L-Glutamyl-tRNA(Glu) + Diphosphate  (cytosol)
   Genes: WP_093026876.1 or WP_093028206.1

42. Glutamyl-tRNA reductase, EC 1.2.1.70
   L-Glutamyl-tRNA(Glu) + H+ + Nicotinamide adenine dinucleotide phosphate - reduced -> L-Glutamate 1-semialdehyde + Nicotinamide adenine dinucleotide phosphate + TRNA (Glu)  (cytosol)

43. Glutamate-1-semialdehyde aminotransferase, EC 5.4.3.8
   L-Glutamate 1-semialdehyde <-> 5-Amino-4-oxopentanoate  (cytosol)
   Genes: WP_093027822.1 or WP_093031599.1

44. Porphobilinogen synthase, EC 4.2.1.24
   2 5-Amino-4-oxopentanoate -> H+ + 2 H2O + Porphobilinogen  (cytosol)
   Genes: WP_093026904.1

45. Hydroxymethylbilane synthase, EC 4.3.1.8
   H2O + 4 Porphobilinogen -> Hydroxymethylbilane + 4 Ammonium  (cytosol)

46. Uroporphyrinogen-III synthase, EC 4.2.1.75
   Hydroxymethylbilane -> H2O + Uroporphyrinogen III  (cytosol)
   Genes: WP_093031503.1

47. Uroporphyrinogen methyltransferase, EC 2.1.1.107
   2 S-Adenosyl-L-methionine + Uroporphyrinogen III -> 2 S-Adenosyl-L-homocysteine + Dihydrosirohydrochlorin + H+  (cytosol)
   Genes: WP_093027591.1 or WP_093031503.1

48. Sirohydrochlorin dehydrogenase (NAD), EC 1.3.1.76
   Dihydrosirohydrochlorin + Nicotinamide adenine dinucleotide -> H+ + Nicotinamide adenine dinucleotide - reduced + Sirohydrochlorin  (cytosol)
   Genes: WP_093027591.1 or WP_093031503.1

49. Sirohydrochlorin ferrochelatase, EC 4.99.1.4
   Fe2+ + Sirohydrochlorin -> 3 H+ + Siroheme  (cytosol)
   Genes: WP_093027591.1 or WP_093031503.1

50. Uroporphyrinogen decarboxylase (uroporphyrinogen III), EC 4.1.1.37
   4 H+ + Uroporphyrinogen III -> 4 CO2 + Coproporphyrinogen III  (cytosol)
   Genes: WP_093035712.1

51. Coproporphyrinogen oxidase (O2 required), EC 1.3.3.3
   Coproporphyrinogen III + 2 H+ + O2 -> 2 CO2 + 2 H2O + Protoporphyrinogen IX  (cytosol)
   Genes: WP_093035709.1

52. Protoporphyrinogen oxidase (aerobic), EC 1.3.3.4
   1.5 O2 + Protoporphyrinogen IX -> 3 H2O + Protoporphyrin  (cytosol)
   Genes: WP_093027119.1 or WP_093028304.1 or WP_093032408.1

53. Ferrochelatase, EC 4.99.1.1
   Fe2+ + Protoporphyrin -> 2 H+ + Protoheme  (cytosol)
   Genes: WP_093032653.1

54. Oxygen Independent coproporphyrinogen-III oxidase, EC 1.3.99.22
   2 S-Adenosyl-L-methionine + Coproporphyrinogen III -> 2 CO2 + 2 5'-Deoxyadenosine + 2 L-Methionine + Protoporphyrinogen IX  (cytosol)
   Genes: WP_093032430.1 or WP_093034704.1

55. 5'-deoxyadenosine nuclosidase
   5'-Deoxyadenosine + H2O -> 5'-deoxyribose + Adenine  (cytosol)

56. O-Phospho-4-hydroxy-L-threonine:2-oxoglutarate aminotransferase, EC 2.6.1.52
   L-Glutamate + 2-Oxo-3-hydroxy-4-phosphobutanoate <-> 2-Oxoglutarate + O-Phospho-4-hydroxy-L-threonine  (cytosol)

57. 4-Hydroxy-L-threonine synthase, EC 4.2.3.1
   H2O + O-Phospho-4-hydroxy-L-threonine -> 4-Hydroxy-L-threonine + Phosphate  (cytosol)
   Genes: WP_093031172.1

58. 4-Hydroxy-L-threonine kinase, EC 2.7.1
   4-Hydroxy-L-threonine + ATP -> ADP + H+ + O-Phospho-4-hydroxy-L-threonine  (cytosol)

59. S-adenosylmethione:2-demthylmenaquinole methyltransferase (menaquinone 8), EC 2.1.1.163
   2-Demethylmenaquinol 8 + S-Adenosyl-L-methionine -> S-Adenosyl-L-homocysteine + H+ + Menaquinol 8  (cytosol)
   Genes: WP_093033489.1 or WP_093034896.1 or WP_093038100.1

60. Aspartate 1-decarboxylase, EC 4.1.1.15
   L-Aspartate + H+ -> Beta-Alanine + CO2  (cytosol)
   Genes: WP_093028826.1

61. Pantothenate synthase, EC 6.3.2.1
   Beta-Alanine + ATP + (R)-Pantoate -> AMP + H+ + (R)-Pantothenate + Diphosphate  (cytosol)

62. Pantothenate kinase, EC 2.7.1.33
   ATP + (R)-Pantothenate -> D-4'-Phosphopantothenate + ADP + H+  (cytosol)
   Genes: WP_093036667.1

63. Phosphopantothenate-cysteine ligase, EC 6.3.2.5
   D-4'-Phosphopantothenate + CTP + L-Cysteine -> N-((R)-4-Phosphopantothenoyl)-L-cysteine + CMP + H+ + Diphosphate  (cytosol)
   Genes: WP_093027989.1

64. Phosphopantothenoylcysteine decarboxylase, EC 4.1.1.36
   N-((R)-4-Phosphopantothenoyl)-L-cysteine + H+ -> CO2 + Pantetheine 4'-phosphate  (cytosol)
   Genes: WP_093027989.1

65. Pantetheine-phosphate adenylyltransferase, EC 2.7.7.3
   ATP + H+ + Pantetheine 4'-phosphate -> Dephospho-CoA + Diphosphate  (cytosol)
   Genes: WP_093033299.1

66. Dephospho-CoA kinase, EC 2.7.1.24
   ATP + Dephospho-CoA -> ADP + Coenzyme A + H+  (cytosol)
   Genes: WP_093032398.1

67. Biotin synthase, EC 2.8.1.6
   Dethiobiotin + 2 Sulfur <-> Biotin + Hydrogen sulfide  (cytosol)

68. Cyclic pyranopterin monophosphate synthase, EC 4.1.99.18
   GTP + H2O -> Cyclic pyranopterin monophosphate + Diphosphate  (cytosol)
   Genes: WP_093026872.1 and WP_093034999.1

69. Molybdopterin synthase
   Cyclic pyranopterin monophosphate + Cu2+ + 2 MoaD Protein with thiocarboxylate -> 5 H+ + 2 MoaD Protein with carboxylate + Molybdopterin  (cytosol)
   Genes: WP_093035443.1 and WP_093035446.1

70. Molybdopterin synthase sulfurylase
   ATP + H+ + MoaD Protein with carboxylate -> MoaD Protein with bound AMP + Diphosphate  (cytosol)

71. MoaD sulfuration (nadh, assumed)
   IscS with bound sulfur + MoaD Protein with bound AMP + Nicotinamide adenine dinucleotide - reduced -> AMP + IscS sulfur acceptor protein + MoaD Protein with thiocarboxylate + Nicotinamide adenine dinucleotide  (cytosol)

72. ISC Cysteine desulfuration
   L-Cysteine + IscS sulfur acceptor protein -> L-Alanine + IscS with bound sulfur  (cytosol)
   Genes: WP_093029126.1

73. Molybdopterin adenylyltransferase, EC 2.7.7.75
   ATP + H+ + Molybdopterin -> Adenylated molybdopterin + Diphosphate  (cytosol)
   Genes: WP_093035485.1

74. Bis-molybdenum cofactor synthase
   Molybdenum cofactor + Adenylated molybdopterin -> AMP + Bis-molybdenum cofactor + Cu2+  (cytosol)
   Genes: WP_093026873.1 or WP_093028497.1

75. Bis-molybdopterin guanine dinucleotide synthase (single GDP)
   Bis-molybdenum cofactor + GTP + H+ -> Bis-molybdopterin mono-guanine dinucleotide + Diphosphate  (cytosol)
   Genes: WP_093028501.1 or WP_093028503.1 or WP_093028505.1 or (WP_093028501.1 and WP_093028503.1)

76. Bis-molybdopterin guanine dinucleotide synthase
   Bis-molybdopterin mono-guanine dinucleotide + GTP + H+ -> Bis-molybdopterin guanine dinucleotide + Diphosphate  (cytosol)
   Genes: WP_093028501.1 or WP_093028503.1 or WP_093028505.1 or (WP_093028501.1 and WP_093028503.1)

77. Molybdenum cofactor synthase
   2 H+ + Molybdate + Adenylated molybdopterin -> AMP + Cu2+ + H2O + Molybdenum cofactor  (cytosol)
   Genes: WP_093026873.1 or WP_093028497.1

78. 3,4-Dihydroxy-2-butanone-4-phosphate synthase, EC 4.1.99.12
   D-Ribulose 5-phosphate -> 3,4-dihydroxy-2-butanone 4-phosphate + Formate + H+  (cytosol)
   Genes: WP_093028636.1 or WP_093029512.1

79. Riboflavin synthase, EC 2.5.1.78
   4-(1-D-Ribitylamino)-5-aminouracil + 3,4-dihydroxy-2-butanone 4-phosphate -> 6,7-Dimethyl-8-(1-D-ribityl)lumazine + 2 H2O + Phosphate  (cytosol)

80. Riboflavin synthase, EC 2.5.1.9
   2 6,7-Dimethyl-8-(1-D-ribityl)lumazine -> 4-(1-D-Ribitylamino)-5-aminouracil + Riboflavin  (cytosol)
   Genes: WP_093029510.1 or WP_093029516.1

81. Riboflavin kinase, EC 2.7.1.26
   ATP + Riboflavin -> ADP + FMN + H+  (cytosol)
   Genes: WP_093029764.1

82. FMN adenylyltransferase, EC 2.7.7.2
   ATP + FMN + H+ -> Flavin adenine dinucleotide oxidized + Diphosphate  (cytosol)
   Genes: WP_093029764.1

83. FMN reductase, EC 1.5.1.42
   FMN + H+ + Nicotinamide adenine dinucleotide - reduced -> Reduced FMN + Nicotinamide adenine dinucleotide  (cytosol)
   Genes: WP_093037792.1

84. 1,4-dihydroxy-2-napthoyl-CoA synthase
   H+ + O-Succinylbenzoyl-CoA -> 1,4-dihydroxy-2-napthoyl-CoA + H2O  (cytosol)

85. 1,4-dihydroxy-2-napthoyl-CoA thioesterase
   1,4-dihydroxy-2-napthoyl-CoA + H2O -> Coenzyme A + 1,4-Dihydroxy-2-naphthoate + H+  (cytosol)
   Genes: WP_093030880.1

86. 1-Deoxy-D-xylulose kinase, EC 2.7.1
   ATP + 1-deoxy-D-xylulose -> ADP + 1-deoxy-D-xylulose 5-phosphate + H+  (cytosol)
   Genes: WP_093030636.1

87. Erythrose 4-phosphate dehydrogenase, EC 1.2.1.72
   D-Erythrose 4-phosphate + H2O + Nicotinamide adenine dinucleotide <-> 4-Phospho-D-erythronate + 2 H+ + Nicotinamide adenine dinucleotide - reduced  (cytosol)
   Genes: WP_093030694.1 or WP_093033138.1

88. Erythronate 4-phosphate (4per) dehydrogenase, EC 1.1.1.290
   4-Phospho-D-erythronate + Nicotinamide adenine dinucleotide <-> H+ + Nicotinamide adenine dinucleotide - reduced + 2-Oxo-3-hydroxy-4-phosphobutanoate  (cytosol)
   Genes: WP_093028383.1

89. GDP diphosphokinase, EC 2.7.6.5
   ATP + GDP -> AMP + H+ + Guanosine 3',5'-bis(diphosphate)  (cytosol)
   Genes: WP_093035588.1

90. Guanosine-3',5'-bis(diphosphate) 3'-diphosphatase, EC 3.1.7.2
   H2O + Guanosine 3',5'-bis(diphosphate) -> GDP + Diphosphate  (cytosol)
   Genes: WP_093035588.1

91. GTP cyclohydrolase I, EC 3.5.4.16
   GTP + H2O -> 2-Amino-4-hydroxy-6-(erythro-1,2,3-trihydroxypropyl)dihydropteridine triphosphate + Formate + H+  (cytosol)
   Genes: WP_093027375.1 or WP_093035863.1

92. Dihydroneopterin triphosphate pyrophosphatase, EC 3.6.1.67
   2-Amino-4-hydroxy-6-(erythro-1,2,3-trihydroxypropyl)dihydropteridine triphosphate + H2O -> Dihydroneopterin monophosphate + H+ + Diphosphate  (cytosol)
   Genes: WP_093028248.1 or WP_093032588.1 or WP_093032726.1 or WP_093034671.1 or WP_093034834.1

93. Dihydroneopterin monophosphate dephosphorylase, EC 3.6.1.-
   Dihydroneopterin monophosphate + H2O -> Dihydroneopterin + Phosphate  (cytosol)
   Genes: WP_093032726.1 or WP_093034671.1 or WP_093034834.1

94. Dihydroneopterin aldolase reversible, EC 4.1.2.25
   Dihydroneopterin <-> 6-hydroxymethyl dihydropterin + Glycolaldehyde  (cytosol)
   Genes: WP_093030850.1 or WP_093033810.1

95. 6-hydroxymethyl-dihydropterin pyrophosphokinase, EC 2.7.6.3
   6-hydroxymethyl dihydropterin + ATP -> 6-hydroxymethyl-dihydropterin pyrophosphate + AMP + H+  (cytosol)
   Genes: WP_093035582.1

96. GTP cyclohydrolase II (25drapp), EC 3.5.4.25
   GTP + 3 H2O -> 2,5-Diamino-6-(ribosylamino)-4-(3H)-pyrimidinone 5'-phosphate + Formate + 2 H+ + Diphosphate  (cytosol)
   Genes: WP_093028636.1 or WP_093029512.1

97. Diaminohydroxyphosphoribosylaminopryrimidine deaminase (25drapp), EC 3.5.4.26
   2,5-Diamino-6-(ribosylamino)-4-(3H)-pyrimidinone 5'-phosphate + H+ + H2O -> 5-Amino-6-(5'-phosphoribosylamino)uracil + Ammonium  (cytosol)
   Genes: WP_093029686.1

98. 5-amino-6-(5-phosphoribosylamino)uracil reductase, EC 1.1.1.193
   5-Amino-6-(5'-phosphoribosylamino)uracil + H+ + Nicotinamide adenine dinucleotide phosphate - reduced -> 5-Amino-6-(5'-phosphoribitylamino)uracil + Nicotinamide adenine dinucleotide phosphate  (cytosol)
   Genes: WP_093029686.1

99. Pyrimidine phosphatase, EC 3.1.3.-
   5-Amino-6-(5'-phosphoribitylamino)uracil + H2O -> 4-(1-D-Ribitylamino)-5-aminouracil + Phosphate  (cytosol)

100. GTP diphosphokinase, EC 2.7.6.5
   ATP + GTP -> AMP + Guanosine 3'-diphosphate 5'-triphosphate + H+  (cytosol)
   Genes: WP_093030079.1 or WP_093035588.1

101. Guanosine 3'-diphosphate 5'-triphosphate 3'-diphosphatase, EC 3.1.7.2
   Guanosine 3'-diphosphate 5'-triphosphate + H2O -> GTP + Diphosphate  (cytosol)
   Genes: WP_093035588.1

102. Hydroxymethylpyrimidine kinase (ATP), EC 2.7.1.49
   4-Amino-5-hydroxymethyl-2-methylpyrimidine + ATP -> 4-Amino-2-methyl-5-phosphomethylpyrimidine + ADP + H+  (cytosol)
   Genes: WP_093032522.1

103. Phosphomethylpyrimidine kinase, EC 2.7.4.7
   4-Amino-2-methyl-5-phosphomethylpyrimidine + ATP -> 2-Methyl-4-amino-5-hydroxymethylpyrimidine diphosphate + ADP  (cytosol)
   Genes: WP_093032522.1

104. 2-Methyl-4-amino-5-hydroxymethylpyrimidine diphosphatase
   2-Methyl-4-amino-5-hydroxymethylpyrimidine diphosphate + H2O -> 4-Amino-2-methyl-5-phosphomethylpyrimidine + H+ + Phosphate  (cytosol)
   Genes: WP_093035491.1

105. Isochorismate synthase, EC 5.4.4.2
   Chorismate <-> Isochorismate  (cytosol)

106. Isochorismatase, EC 3.3.2.1
   H2O + Isochorismate -> 2,3-Dihydro-2,3-dihydroxybenzoate + Pyruvate  (cytosol)

107. 2,3-dihydro-2,3-dihydroxybenzoate dehydrogenase, EC 1.3.1.28
   2,3-Dihydro-2,3-dihydroxybenzoate + Nicotinamide adenine dinucleotide <-> 2,3-Dihydroxybenzoate + H+ + Nicotinamide adenine dinucleotide - reduced  (cytosol)
   Genes: WP_093026809.1 or WP_093028047.1

108. 2,3-dihydroxybenzoate adenylate synthase, EC 2.7.7.58
   2,3-Dihydroxybenzoate + ATP + H+ -> (2,3-Dihydroxybenzoyl)adenylate + Diphosphate  (cytosol)

109. Enterochelin synthase
   3 (2,3-Dihydroxybenzoyl)adenylate + 3 L-seryl-AMP -> 6 AMP + Enterochelin + 9 H+  (cytosol)
   Genes: WP_093030617.1

110. Lipoyl(octanoyl) transferase
   H+ + Octanoyl-ACP (n-C8:0ACP) -> Acyl carrier protein + Octanoate (protein bound)  (cytosol)
   Genes: WP_093033882.1

111. Lipoate synthase
   [4Fe-4S] iron-sulfur cluster + 2 S-Adenosyl-L-methionine + H+ + Nicotinamide adenine dinucleotide + Octanoate (protein bound) -> [2Fe-2S] iron-sulfur cluster + 2 5'-Deoxyadenosine + 2 Fe2+ + Lipoate (protein bound) + 2 L-Methionine + Nicotinamide adenine dinucleotide - reduced  (cytosol)
   Genes: WP_093026951.1

112. Biotin synthase
   [2Fe-2S] iron-sulfur cluster + S-Adenosyl-L-methionine + Dethiobiotin -> [2Fe-1S] desulfurated iron-sulfur cluster + Biotin + 5'-Deoxyadenosine + H+ + L-Methionine  (cytosol)

113. SUF [2Fe-2S] regeneration
   [2Fe-1S] desulfurated iron-sulfur cluster + ATP + H2O + SufBCD scaffold complex + SufSE with bound sulfur -> ADP + 5 H+ + Phosphate + SufBCD with bound [2Fe-2S] cluster + SufSE sulfur acceptor complex  (cytosol)
   Genes: WP_093027282.1 and WP_093029108.1 and WP_093029114.1 and WP_093029116.1 and WP_093029124.1

114. SUF [2Fe-2S] Synthesis II
   ATP + Flavin adenine dinucleotide reduced + 2 Fe2+ + H2O + SufBCD with bound [2Fe-2S] cluster + 2 SufSE with bound sulfur -> ADP + Flavin adenine dinucleotide oxidized + 7 H+ + Phosphate + SufBCD with two bound [2Fe-2S] clusters + 2 SufSE sulfur acceptor complex  (cytosol)

115. SUF [4Fe-4S] Reduction
   Flavin adenine dinucleotide reduced + 2 H+ + SufBCD with two bound [2Fe-2S] clusters -> Flavin adenine dinucleotide oxidized + SufBCD with bound [4Fe-4S] cluster  (cytosol)
   Genes: WP_093029114.1 and WP_093029116.1 and WP_093029124.1

116. SUF [4Fe-4S] Transfer
   4 H+ + SufBCD with bound [4Fe-4S] cluster -> [4Fe-4S] iron-sulfur cluster + SufBCD scaffold complex  (cytosol)
   Genes: WP_093029114.1 and WP_093029116.1 and WP_093029124.1 and WP_093029524.1

117. Iron-sulfur cluster damage (peroxide, spontaneous)
   2 [4Fe-4S] iron-sulfur cluster + 2 H+ + Hydrogen peroxide -> 2 [3Fe-4S] damaged iron-sulfur cluster + 2 Fe3+ + 2 H2O  (cytosol)
   Genes: none (spontaneous)

118. Iron-sulfur cluster repair
   [3Fe-4S] damaged iron-sulfur cluster + Fe2+ -> [4Fe-4S] iron-sulfur cluster  (cytosol)
   Genes: WP_093033510.1

119. SUF Cysteine desulfuration
   L-Cysteine + SufSE sulfur acceptor complex -> L-Alanine + SufSE with bound sulfur  (cytosol)
   Genes: WP_093027282.1 and WP_093029108.1

120. SUF [2Fe-2S] Transfer
   4 H+ + SufBCD with bound [2Fe-2S] cluster -> [2Fe-2S] iron-sulfur cluster + SufBCD scaffold complex  (cytosol)
   Genes: WP_093029114.1 and WP_093029116.1 and WP_093029124.1 and WP_093029524.1

121. 3-methyl-2-oxobutanoate hydroxymethyltransferase, EC 2.1.2.11
   3-Methyl-2-oxobutanoate + H2O + 5,10-Methylenetetrahydrofolate -> 2-Dehydropantoate + 5,6,7,8-Tetrahydrofolate  (cytosol)
   Genes: WP_093037549.1

122. 2-dehydropantoate 2-reductase, EC 1.1.1.169
   2-Dehydropantoate + H+ + Nicotinamide adenine dinucleotide phosphate - reduced -> Nicotinamide adenine dinucleotide phosphate + (R)-Pantoate  (cytosol)
   Genes: WP_093029870.1 or WP_093033825.1

123. NAD diphosphatase, EC 3.6.1.9
   H2O + Nicotinamide adenine dinucleotide -> AMP + 2 H+ + NMN  (cytosol)
   Genes: WP_093027327.1 or WP_093034734.1 or WP_093036802.1

124. Nicotinamide-nucleotide adenylyltransferase, EC 2.7.7.18
   ATP + H+ + NMN -> Nicotinamide adenine dinucleotide + Diphosphate  (cytosol)
   Genes: WP_093027927.1 or WP_093035491.1

125. NAD kinase, EC 2.7.1.23
   ATP + Nicotinamide adenine dinucleotide -> ADP + H+ + Nicotinamide adenine dinucleotide phosphate  (cytosol)
   Genes: WP_093028167.1

126. NAD synthase (nh3), EC 6.3.1.5
   ATP + Deamino-NAD+ + Ammonium -> AMP + H+ + Nicotinamide adenine dinucleotide + Diphosphate  (cytosol)
   Genes: WP_093027961.1

127. Nmn hydrolysis, EC 3.1.3.5
   H2O + NMN -> Phosphate + N Ribosylnicotinamide C11H15N2O5  (extracellular space)
   Genes: WP_093035869.1

128. Nicotinamidase, EC 3.5.1.19
   H2O + Nicotinamide -> Nicotinate + Ammonium  (cytosol)
   Genes: WP_093034806.1

129. Nicotinic acid mononucleotide pyrophosphorylase, EC 6.3.4.21
   ATP + H2O + Nicotinate + 5-Phospho-alpha-D-ribose 1-diphosphate -> ADP + Nicotinate D-ribonucleotide + Phosphate + Diphosphate  (cytosol)
   Genes: WP_093034965.1

130. Pyridoxal kinase, EC 2.7.1.35
   ATP + Pyridoxal -> ADP + H+ + Pyridoxal 5'-phosphate  (cytosol)

131. Ribosylnicotinamide kinase, EC 2.7.1.22
   ATP + N Ribosylnicotinamide C11H15N2O5 -> ADP + H+ + NMN  (cytosol)
   Genes: WP_093035337.1

132. (L-seryl)adenylate synthase
   ATP + H+ + L-Serine <-> Diphosphate + L-seryl-AMP  (cytosol)
   Genes: WP_093030619.1

Subsystem: Cofactor and Prosthetic Group Biosynthesis